# Biosynthesis of various antibiotics - Kribbella sp. CA-293567
KEGG pathway kri00998
Organism: Kribbella sp. CA-293567 (Prokaryotes > Bacteria > Actinomycetota > Kribbella)
The steps and any description are KEGG's general ones. This genome's genes are matched to them by orthology.
Only part of this genome's gene assignments is listed here.
Class: Metabolism > Biosynthesis of other secondary metabolites

[Reactions]
  O-Phospho-L-serine => N-[(2S)-2-Amino-2-carboxyethyl]-L-glutamate. O-Phospho-L-serine + L-Glutamate <=> N-[(2S)-2-Amino-2-carboxyethyl]-L-glutamate + Orthophosphate (R11705, EC 2.5.1.140). Catalysed by N-(2-amino-2-carboxyethyl)-L-glutamate synthase: sbnA (OX958_15965).
